Serine biosynthesis in Candidatus Thioglobus NP1

Genome GCF_003326015.1 (Gammaproteobacteria); 4 of 4 orthologous groups present.

- SerA, Phosphoglycerate dehydrogenase (COG0111; EC 1.1.1.95): CRN91_RS00830 (WP_254424949.1, 312 aa), CRN91_RS03300 (WP_114115024.1, 313 aa), CRN91_RS04290 (WP_114115210.1, 345 aa), CRN91_RS05355 (WP_114115411.1, 308 aa), CRN91_RS08205 (WP_114115942.1, 342 aa)
  (2R)-3-phosphoglycerate + NAD(+) = 3-phosphooxypyruvate + NADH + H(+)
- SerC, Phosphoserine aminotransferase (COG1932; EC 2.6.1.52): CRN91_RS06825 (WP_114115685.1, 359 aa)
  (1) O-phospho-L-serine + 2-oxoglutarate = 3-phosphooxypyruvate + L-glutamate. (2) 4-(phosphooxy)-L-threonine + 2-oxoglutarate = (R)-3-hydroxy-2-oxo-4-phosphooxybutanoate + L-glutamate
- SerB, Phosphoserine phosphatase (COG0560; EC 3.1.3.3): CRN91_RS00935 (WP_114114589.1, 272 aa), CRN91_RS04890 (WP_114115324.1, 181 aa), CRN91_RS08365 (WP_114115972.1, 218 aa)
  (1) O-phospho-L-serine + H2O = L-serine + phosphate. (2) O-phospho-D-serine + H2O = D-serine + phosphate
- GlyA, Glycine/serine hydroxymethyltransferase (COG0112; EC 2.1.2.1): CRN91_RS05795 (WP_114115493.1, 417 aa)
  (6R)-5,10-methylene-5,6,7,8-tetrahydrofolate + glycine + H2O = (6S)-5,6,7,8-tetrahydrofolate + L-serine
